Pathway: alpha-Linolenic acid metabolism - Sporothrix schenckii
KEGG pathway ssck00592
Organism: Sporothrix schenckii (Eukaryotes > Fungi > Ascomycetes > Sordariomycetes)
Derived from the reference map by orthology, which does not show that the pathway is active here.
Class: Metabolism > Lipid metabolism

Reactions:
- 3-Oxo-OPC8-CoA => OPC6-CoA. OPC6-CoA + Acetyl-CoA <=> CoA + 3-Oxo-OPC8-CoA (R07891, EC 2.3.1.16). Catalysed by acetyl-CoA acyltransferase 1: SPSK_02530, SPSK_09295, SPSK_04310.
- 3-Oxo-OPC6-CoA => OPC4-CoA. OPC4-CoA + Acetyl-CoA <=> CoA + 3-Oxo-OPC6-CoA (R07895, EC 2.3.1.16). Catalysed by acetyl-CoA acyltransferase 1: SPSK_02530, SPSK_09295, SPSK_04310.
- 3-Oxo-OPC4-CoA => (+)-7-Isojasmonic acid CoA. (+)-7-Isojasmonic acid CoA + Acetyl-CoA <=> CoA + 3-Oxo-OPC4-CoA (R07899, EC 2.3.1.16). Catalysed by acetyl-CoA acyltransferase 1: SPSK_02530, SPSK_09295, SPSK_04310.
- Phosphatidylcholine => (9Z,12Z,15Z)-Octadecatrienoic acid. Phosphatidylcholine + H2O <=> 1-Acyl-sn-glycero-3-phosphocholine + (9Z,12Z,15Z)-Octadecatrienoic acid (R07859, EC 3.1.1.4). Catalysed by TAG lipase / steryl ester hydrolase / phospholipase A2 / LPA acyltransferase: SPSK_06920; cytosolic phospholipase A2: SPSK_00697.
